Carbamoyl phosphate degradation in Companilactobacillus allii

Class: Metabolic intermediate metabolism. Proteins placed by automatic annotation (unreviewed entries).

Sub-pathway: CO(2) and NH(3) from carbamoyl phosphate
Step 1 of 1: carbamate kinase (EC 2.7.2.2). Genes: BTM29_08090 (A0A1P8Q3Y1)
  hydrogencarbonate + NH4(+) + ATP = carbamoyl phosphate + ADP + H2O + H(+) [RHEA:10152]
